A KEGG organism pathway
Organism: Pseudomonas donghuensis (Prokaryotes > Bacteria > other Gammaproteobacteria > Pseudomonas)
The steps and any description are KEGG's general ones. This genome's genes are matched to them by orthology.

## Reactions
  alpha-Aminopropiononitrile => Alanine. alpha-Aminopropiononitrile + 2 H2O <=> Alanine + Ammonia (R03542, EC 3.5.5.1). Catalysed by nitrilase: BV82_1177, BV82_2026.
  gamma-Amino-gamma-cyanobutanoate => Glutamate. gamma-Amino-gamma-cyanobutanoate + 2 H2O <=> Glutamate + Ammonia (R01887, EC 3.5.5.1). Catalysed by nitrilase: BV82_1177, BV82_2026.
  L-Asparagine => L-Aspartate. L-Asparagine + H2O <=> L-Aspartate + Ammonia (R00485, EC 3.5.1.1). Catalysed by L-asparaginase: BV82_2230, BV82_4337, BV82_5009.
  3-Cyano-L-alanine => gamma-Glutamyl-beta-cyanoalanine. 3-Cyano-L-alanine + L-Glutamate <=> gamma-Glutamyl-beta-cyanoalanine + H2O (R03970, EC 2.3.2.2). Catalysed by gamma-glutamyltranspeptidase / glutathione hydrolase: ggt (BV82_2517), ggt (BV82_0024).
  3-Aminopropiononitrile => gamma-Glutamyl-beta-aminopropiononitrile. 3-Aminopropiononitrile + L-Glutamate <=> gamma-Glutamyl-beta-aminopropiononitrile + H2O (R03971, EC 2.3.2.2). Catalysed by gamma-glutamyltranspeptidase / glutathione hydrolase: ggt.
  Dhurrin => (S)-4-Hydroxymandelonitrile. Dhurrin + H2O <=> (S)-4-Hydroxymandelonitrile + beta-D-Glucose (R10035, EC 3.2.1.21). Catalysed by beta-glucosidase: bglX (BV82_4523).
  Glycine <=> L-Serine. 5,10-Methylenetetrahydrofolate + Glycine + H2O <=> Tetrahydrofolate + L-Serine (R00945, EC 2.1.2.1). Catalysed by glycine hydroxymethyltransferase: BV82_0066, BV82_5201, BV82_1816.
  Glycine => Hydrogen cyanide. Glycine + 2 Acceptor <=> Hydrogen cyanide + CO2 + 2 Reduced acceptor (R05704, EC 1.4.99.5). Catalysed by hydrogen cyanide synthase HcnA: hcnA (BV82_2274); hydrogen cyanide synthase HcnB: hcnB (BV82_2273); hydrogen cyanide synthase HcnC: hcnC (BV82_2272).
  Prunasin => Mandelonitrile. Prunasin + H2O <=> Mandelonitrile + D-Glucose (R02558, EC 3.2.1.21). Catalysed by beta-glucosidase: bglX.
  Amygdalin => Prunasin. Prunasin + D-Glucose <=> Amygdalin + H2O (R02985, EC 3.2.1.21). Catalysed by beta-glucosidase: bglX.
  Lotaustralin => (2R)-2-Hydroxy-2-methylbutanenitrile. Lotaustralin + H2O <=> (2R)-2-Hydroxy-2-methylbutanenitrile + beta-D-Glucose (R10039, EC 3.2.1.21). Catalysed by beta-glucosidase: bglX.
  Linamarin => Acetone cyanohydrin. Linamarin + H2O <=> Acetone cyanohydrin + beta-D-Glucose (R10040, EC 3.2.1.21). Catalysed by beta-glucosidase: bglX.

This pathway is Cyanoamino acid metabolism - Pseudomonas donghuensis.
KEGG pathway pdw00460
Class: Metabolism > Metabolism of other amino acids
